guanosine nucleotides degradation II

Organism: Cucumis sativus
Source: CucumberCyc enzyme list, placed on PMN pathways by enzyme name (computationally predicted pathway/genome database)

Reactions in order:
1. GMP + H2O => guanosine + phosphate (EC 3.1.3.5; RXN-7609)
   no enzyme is linked to this step in the database
2. guanosine + H2O => D-ribofuranose + guanine (EC 3.2.2.1; RXN0-366)
   no enzyme is linked to this step in the database
3. H+ + H2O + guanine => xanthine + ammonium (EC 3.5.4.3; GUANINE-DEAMINASE-RXN)
   enzyme: guanine deaminase, encoded by Cucsa.288930
4. xanthine + NAD+ + H2O <=> urate + NADH + H+ (EC 1.17.1.4; RXN0-901)
   enzyme: xanthine:NAD+ oxidoreductase, encoded by Cucsa.143330

Genes (2): Cucsa.288930, Cucsa.143330

Identifier: PWY-6606
Pathway class: Guanosine Nucleotide Degradation
Part of: superpathway of guanosine nucleotides degradation (plants)
Evidence in the reference record: computational

Summary (from the reference record of this pathway):
General Background The distinction between nucleoside degradation and salvage is not always straight forward. A general rule is that degradation pathways start with the nucleotide forms and convert them to simpler forms, eventually leading to complete mineralization, while salvage pathways start with either the nucleoside or the free base form, and convert those to the nucleotide forms. Nucleotide recycling is achieved by a combination of both types - a nucleotide is partially degraded via a degradation pathway, but the products are shuttled into a salvage pathway rather then towrds complete mineralization. About This Pathway In most plants, purine nucleotides are completely degraded to CO2 and ammonia via the ureides S-allantoin and allantoate. This degradation proceeds via the intermediates xanthine and urate. The initial step of GMP degradation in this pathway is the conversion of GMP to guanosine, which can be degraded to xanthine via guanine. The enzyme that converts guanosine to guanine, guanosine deaminase, has been reported in fungi [PMID 7551735] and green plants. A different route from guanosine to xanthine is described in guanosine nucleotides degradation I. xanthine is converted to urate by xanthine dehydrogenase [PMID 14726515], and the latter is converted to S-allantoin as described in urate degradation to allantoin. This plant/fungal pathway is very similar to that found in mammals. However, mammals do not have the enzyme guanosine deaminase (EC 3.5.4.15) and instead use purine nucleoside phosphorylase (EC 2.4.2.1) [PMID 14725335] (see pathway guanosine nucleotides degradation III).
